Folate biosynthesis in Bacteroides togonis (metagenomic species pangenome msp_0187)
Subsystem of Gut microbiome atlas model msp_0187, a genome-scale metabolic model of Bacteroides togonis (metagenomic species pangenome msp_0187). It holds 12 reactions.
The model file names no subsystems; reactions are grouped by the subsystem or pathway that their identifiers have in BiGG, VMH, KEGG or MetaCyc, so a group may be only a fragment of its pathway.

1. GTP 7,8-8,9-dihydrolase, EC 3.5.4.16
   H2O + GTP -> Formamidopyrimidine nucleoside triphosphate  (cytosol)

2. Formamidopyrimidine nucleoside triphosphate 7,8-8,9-dihydrolase, EC 3.5.4.16
   H2O + Formamidopyrimidine nucleoside triphosphate <-> Formate + H+ + 2,5-Diaminopyrimidine nucleoside triphosphate  (cytosol)

3. GTP 7,8-8,9-dihydrolase, EC 3.5.4.16, 6.-.-.-
   2,5-Diaminopyrimidine nucleoside triphosphate <-> 2,5-Diamino-6-(5'-triphosphoryl-3',4'-trihydroxy-2'-oxopentyl)- amino-4-oxopyrimidine  (cytosol)

4. 2-Amino-4-hydroxy-6-(erythro-1,2,3-trihydroxypropyl), EC 3.5.4.16
   2,5-Diamino-6-(5'-triphosphoryl-3',4'-trihydroxy-2'-oxopentyl)- amino-4-oxopyrimidine -> H2O + 7,8-Dihydroneopterin 3'-triphosphate  (cytosol)

5. 2-Amino-4-hydroxy-6-(erythro-1,2,3-trihydroxypropyl), EC 4.2.3.12
   7,8-Dihydroneopterin 3'-triphosphate <-> H+ + Triphosphate + 6-Pyruvoyltetrahydropterin  (cytosol)

6. 2-Amino-4-hydroxy-6-(erythro-1,2,3-trihydroxypropyl), EC 3.1.3.1
   3 H2O + 7,8-Dihydroneopterin 3'-triphosphate -> 3 Phosphate + 3 H+ + Dihydroneopterin  (cytosol)

7. 2-Amino-4-hydroxy-6-(D-erythro-1,2,3-trihydroxypropyl)-7,8-, EC 4.1.2.25
   Dihydroneopterin <-> Glycolaldehyde + 6-hydroxymethyl dihydropterin  (cytosol)

8. 2-Amino-4-hydroxy-6-hydroxymethyl-7,8-dihydropteridine:4-, EC 2.5.1.15
   ABEE + 6-hydroxymethyl dihydropterin -> H2O + Dihydropteroate  (cytosol)

9. 7,8-dihydropteroate:L-glutamate ligase (ADP-forming), EC 6.3.2.12, 6.3.2.17
   ATP + L-Glutamate + Dihydropteroate -> ADP + Phosphate + H+ + Dihydrofolate  (cytosol)

10. ATP:2-amino-4-hydroxy-6-hydroxymethyl-7,8-dihydropteridine, EC 2.7.6.3
   ATP + 6-hydroxymethyl dihydropterin -> AMP + 2-Amino-4-hydroxy-6-hydroxymethyl-7-8-dihydropteridinediphosphate  (cytosol)

11. 2-Amino-4-hydroxy-6-hydroxymethyl-7,8-dihydropteridine-, EC 2.5.1.15
   ABEE + 2-Amino-4-hydroxy-6-hydroxymethyl-7-8-dihydropteridinediphosphate -> PPi + Dihydropteroate  (cytosol)

12. Tetrahydrofolate:L-glutamate gamma-ligase (ADP-forming), EC 6.3.2.17
   ATP + L-Glutamate + Tetrahydrofolate -> ADP + Phosphate + H+ + THF-L-glutamate  (cytosol)